Organism: Thermoproteus tenax Kra 1. Proteins placed by automatic annotation (unreviewed entries).

Sub-pathway: pyruvate from D-glyceraldehyde 3-phosphate
Step 1 of 5: glyceraldehyde-3-phosphate dehydrogenase (phosphorylating) (EC 1.2.1.12); glyceraldehyde-3-phosphate dehydrogenase (NAD(P)(+)) (phosphorylating) (EC 1.2.1.59). Genes: gap (TTX_1534, G4RKR5)
  D-glyceraldehyde 3-phosphate + phosphate + NAD(+) = (2R)-3-phospho-glyceroyl phosphate + NADH + H(+) [RHEA:10300]
  D-glyceraldehyde 3-phosphate + phosphate + NADP(+) = (2R)-3-phospho-glyceroyl phosphate + NADPH + H(+) [RHEA:10296]
Step 3 of 5: phosphoglycerate mutase (2,3-diphosphoglycerate-dependent) (EC 5.4.2.11); phosphoglycerate mutase (2,3-diphosphoglycerate-independent) (EC 5.4.2.12). Genes: gpmA (TTX_2061, G4RM79)
  (2R)-2-phosphoglycerate = (2R)-3-phosphoglycerate [RHEA:15901]
Step 4 of 5: phosphopyruvate hydratase (EC 4.2.1.11). Genes: eno (TTX_1889, G4RLR1)
  (2R)-2-phosphoglycerate = phosphoenolpyruvate + H2O [RHEA:10164]
Step 5 of 5: pyruvate kinase (EC 2.7.1.40). Genes: pyk (TTX_1891, G4RLR3)
  pyruvate + ATP = phosphoenolpyruvate + ADP + H(+) [RHEA:18157]

Pathway: glycolysis (carbohydrate degradation) in Thermoproteus tenax Kra 1.
